# Sulfur metabolism - Pseudodesulfovibrio thermohalotolerans
KEGG pathway pthe00920
Organism: Pseudodesulfovibrio thermohalotolerans (Prokaryotes > Bacteria > Thermodesulfobacteriota > Pseudodesulfovibrio)
The steps and any description are KEGG's general ones. This genome's genes are matched to them by orthology.
Only part of this genome's gene assignments is listed here.
Class: Metabolism > Energy metabolism

[Cysteine biosynthesis, serine => cysteine (module M00021, complete in this genome)]
1) L-Serine => O-Acetyl-L-serine. L-Serine + Acetyl-CoA <=> O-Acetyl-L-serine + CoA (R00586, EC 2.3.1.30). Catalysed by serine O-acetyltransferase: LF599_08580.
2) O-Acetyl-L-serine + Hydrogen sulfide => L-Cysteine. O-Acetyl-L-serine + Hydrogen sulfide <=> L-Cysteine + Acetate (R00897, EC 2.5.1.47). Catalysed by cysteine synthase: cysK (LF599_08585), LF599_14070.

[Dissimilatory sulfate reduction, sulfate => H2S (module M00596, partly present)]
1) Sulfate <=> Adenylyl sulfate. ATP + Sulfate <=> Diphosphate + Adenylyl sulfate (R00529, EC 2.7.7.4). Catalysed by sulfate adenylyltransferase: sat (LF599_17885).
2) Adenylyl sulfate <=> Sulfite. AMP + Sulfite + FAD <=> Adenylyl sulfate + FADH2 (R08553, EC 1.8.99.2). Catalysed by adenylylsulfate reductase, subunit A: aprA (LF599_17895); adenylylsulfate reductase, subunit B: aprB (LF599_17890).
3) Sulfite <=> Protein-trisulfide. Protein-trisulfide + NAD+ + 3 H2O <=> Protein dithiol + Sulfite + NADH + H+ (R00861, EC 1.8.1.22). Catalysed by dissimilatory sulfite reductase alpha subunit: dsrA (LF599_15705); dissimilatory sulfite reductase beta subunit: dsrB (LF599_15700).
4) Protein-trisulfide <=> Hydrogen sulfide. Hydrogen sulfide + Protein dithiol + 2 p-Benzoquinone <=> Protein-trisulfide + 2 Hydroquinone (R13227, EC 1.8.5.10). Catalysed by [DsrC]-trisulfide reductase subunit M: dsrM (LF599_02115); [DsrC]-trisulfide reductase subunit K: LF599_02120; [DsrC]-trisulfide reductase subunit J: dsrJ (LF599_02125); [DsrC]-trisulfide reductase subunit P: nrfD (LF599_02135).

[Assimilatory sulfate reduction, sulfate => H2S (module M00176, partly present)]
1) Sulfate <=> Adenylyl sulfate. Reaction R00529 (sat), as in step 1 of module M00596.
2) Adenylyl sulfate => 3'-Phosphoadenylyl sulfate. ATP + Adenylyl sulfate <=> ADP + 3'-Phosphoadenylyl sulfate (R00509, EC 2.7.1.25). Catalysed by adenylylsulfate kinase: LF599_10175.
3) 3'-Phosphoadenylyl sulfate => Sulfite. Thioredoxin + 3'-Phosphoadenylyl sulfate <=> Thioredoxin disulfide + Sulfite + Adenosine 3',5'-bisphosphate (R02021, EC 1.8.4.8). Catalysed by phosphoadenosine phosphosulfate reductase: LF599_03450.
4) Sulfite <=> Hydrogen sulfide. Reaction R00858 or R00859.

[Further reactions]
* 3'-Phosphoadenylyl sulfate => Adenylyl sulfate. 3'-Phosphoadenylyl sulfate + H2O <=> Adenylyl sulfate + Orthophosphate (R00508, EC 3.1.3.7). Catalysed by bifunctional oligoribonuclease and PAP phosphatase NrnA: LF599_06350.
* Dimethyl sulfoxide => Dimethyl sulfide. Dimethyl sulfide + Menaquinone + H2O <=> Dimethyl sulfoxide + Menaquinol (R09501, EC 1.8.5.3). Catalysed by anaerobic dimethyl sulfoxide reductase subunit A: LF599_03030, LF599_04160; anaerobic dimethyl sulfoxide reductase subunit B: LF599_03035, dmsB (LF599_04155); anaerobic dimethyl sulfoxide reductase subunit C: LF599_03040.
* Thiosulfate <=> Hydrogen sulfide + Sulfite. Thiosulfate + Menaquinol <=> Sulfite + Hydrogen sulfide + Menaquinone (R10149, EC 1.8.5.5). Catalysed by thiosulfate reductase / polysulfide reductase chain A: LF599_01615, LF599_07235, LF599_13910.
* Tetrathionate => Thiosulfate. Tetrathionate + 2 e- <=> 2 Thiosulfate (R10150). Catalysed by tetrathionate reductase subunit A: LF599_04010; tetrathionate reductase subunit B: LF599_04000.
* L-Homoserine => O-Succinyl-L-homoserine. Succinyl-CoA + L-Homoserine <=> CoA + O-Succinyl-L-homoserine (R01777, EC 2.3.1.46). Catalysed by homoserine O-acetyltransferase/O-succinyltransferase: LF599_01015.
* Trithionate + HO- + NAD+ + 2 H2O <=> 3 HSO3- + NADH + H+ (R00295, EC 1.8.1.22). Catalysed by dissimilatory sulfite reductase alpha subunit: dsrA; dissimilatory sulfite reductase beta subunit: dsrB.

[Modules complete in this genome]
* Cysteine biosynthesis, serine => cysteine (M00021)
